# D-Amino acid metabolism - Bdellovibrio bacteriovorus Tiberius
KEGG pathway bbat00470
Organism: Bdellovibrio bacteriovorus Tiberius (Prokaryotes > Bacteria > Bdellovibrionota > Bdellovibrio)
The steps and any description are KEGG's general ones. This genome's genes are matched to them by orthology.
Class: Metabolism > Metabolism of other amino acids

Reactions:
* L-Alanine <=> D-Alanine (R00401, EC 5.1.1.1). Catalysed by alanine racemase: alr (Bdt_3050).
* D-Alanine => D-Alanyl-D-alanine. ATP + 2 D-Alanine <=> ADP + Orthophosphate + D-Alanyl-D-alanine (R01150, EC 6.3.2.4). Catalysed by D-alanine-D-alanine ligase: ddlA (Bdt_0560).
* D-Glutamine => D-Glutamate. D-Glutamine + H2O <=> D-Glutamate + Ammonia (R01579, EC 3.5.1.2). Catalysed by phosphoribosylformylglycinamidine synthase subunit PurQ / glutaminase: purQ (Bdt_2936).
* D-Glutamate => UDP-N-acetylmuramoyl-L-alanyl-D-glutamate. ATP + UDP-N-acetylmuramoyl-L-alanine + D-Glutamate <=> ADP + Orthophosphate + UDP-N-acetylmuramoyl-L-alanyl-D-glutamate (R02783, EC 6.3.2.9). Catalysed by UDP-N-acetylmuramoylalanine--D-glutamate ligase: murD (Bdt_0049), murD (Bdt_3130).
* L-Glutamate <=> D-Glutamate (R00260, EC 5.1.1.3). Catalysed by glutamate racemase: murI (Bdt_1754).
* D-Phenylalanine => Phenylpyruvate. D-Phenylalanine + H2O + Quinone <=> Phenylpyruvate + Ammonia + Hydroquinone (R01374, EC 1.4.5.1). Catalysed by D-amino-acid dehydrogenase: dadA (Bdt_0315).
* LL-2,6-Diaminoheptanedioate <=> meso-2,6-Diaminoheptanedioate (R02735, EC 5.1.1.7). Catalysed by diaminopimelate epimerase: dapF (Bdt_0042).
* meso-2,6-Diaminoheptanedioate => L-Lysine. meso-2,6-Diaminoheptanedioate <=> L-Lysine + CO2 (R00451, EC 4.1.1.20). Catalysed by diaminopimelate decarboxylase: lysA (Bdt_1753).
